# Protein homeostasis > ubiquitin-proteasome system > 26S proteasome > 20S core particle > alpha-type components > component alpha type-4

Organism: Lotus japonicus
Source: MapMan bin assignment (PLAZA 5.0)

Genes assigned to this bin (2):
- Lj2g0001498
- Lj4g0019541

Identifier: 19.2.5.1.1.4
Parent bin: Protein homeostasis > ubiquitin-proteasome system > 26S proteasome > 20S core particle > alpha-type components
